IMP biosynthesis via salvage pathway in Hymenobacter rubripertinctus

Class: Purine metabolism. Proteins placed by automatic annotation (unreviewed entries).

Sub-pathway: IMP from hypoxanthine
Step 1 of 1: hypoxanthine phosphoribosyltransferase (EC 2.4.2.8). Genes: hpt (D0T11_12010, A0A418QWI9)
  GMP + diphosphate = guanine + 5-phospho-alpha-D-ribose 1-diphosphate [RHEA:25424]
  IMP + diphosphate = hypoxanthine + 5-phospho-alpha-D-ribose 1-diphosphate [RHEA:17973]
